A KEGG organism pathway
Organism: Hoyosella subflava (Prokaryotes > Bacteria > Actinomycetota > Hoyosella)
Projected from a reference pathway through KEGG orthologs, so not all of it need apply to this organism.

[Reaction sequence 1]
(1) 5-Phospho-alpha-D-ribose 1-diphosphate + L-Glutamine => 5-Phosphoribosylamine. 5-Phosphoribosylamine + Diphosphate + L-Glutamate <=> L-Glutamine + 5-Phospho-alpha-D-ribose 1-diphosphate + H2O (R01072, EC 2.4.2.14). Catalysed by amidophosphoribosyltransferase: purF (AS9A_0698).
(2) 5-Phosphoribosylamine => 5'-Phosphoribosylglycinamide. ATP + 5-Phosphoribosylamine + Glycine <=> ADP + Orthophosphate + 5'-Phosphoribosylglycinamide (R04144, EC 6.3.4.13). Catalysed by phosphoribosylamine---glycine ligase: purD (AS9A_0670).
(3) 5'-Phosphoribosylglycinamide => 5'-Phosphoribosyl-N-formylglycinamide. 10-Formyltetrahydrofolate + 5'-Phosphoribosylglycinamide <=> Tetrahydrofolate + 5'-Phosphoribosyl-N-formylglycinamide (R04325, EC 2.1.2.2). Catalysed by phosphoribosylglycinamide formyltransferase 1: purN (AS9A_3580). Alternatively: Formate + ATP + 5'-Phosphoribosylglycinamide <=> ADP + Orthophosphate + 5'-Phosphoribosyl-N-formylglycinamide (R06974, EC 6.3.1.21). Catalysed by phosphoribosylglycinamide formyltransferase 2: purT (AS9A_0523).
(4) 5'-Phosphoribosyl-N-formylglycinamide => 2-(Formamido)-N1-(5'-phosphoribosyl)acetamidine. ATP + 5'-Phosphoribosyl-N-formylglycinamide + L-Glutamine + H2O <=> ADP + Orthophosphate + 2-(Formamido)-N1-(5'-phosphoribosyl)acetamidine + L-Glutamate (R04463, EC 6.3.5.3). Catalysed by phosphoribosylformylglycinamidine synthase subunit PurS: AS9A_0685; phosphoribosylformylglycinamidine synthase subunit PurQ / glutaminase: purQ (AS9A_0686); phosphoribosylformylglycinamidine synthase subunit PurL: purL (AS9A_0694).
(5) 2-(Formamido)-N1-(5'-phosphoribosyl)acetamidine => Aminoimidazole ribotide. ATP + 2-(Formamido)-N1-(5'-phosphoribosyl)acetamidine <=> ADP + Orthophosphate + Aminoimidazole ribotide (R04208, EC 6.3.3.1). Catalysed by phosphoribosylformylglycinamidine cyclo-ligase: purM (AS9A_0700).
(6) Aminoimidazole ribotide => 5-Carboxyamino-1-(5-phospho-D-ribosyl)imidazole. ATP + Aminoimidazole ribotide + HCO3- <=> ADP + Orthophosphate + 5-Carboxyamino-1-(5-phospho-D-ribosyl)imidazole (R07404, EC 6.3.4.18). Catalysed by 5-(carboxyamino)imidazole ribonucleotide synthase: purK (AS9A_3826).
(7) 5-Carboxyamino-1-(5-phospho-D-ribosyl)imidazole <=> 1-(5-Phospho-D-ribosyl)-5-amino-4-imidazolecarboxylate (R07405, EC 5.4.99.18). Catalysed by 5-(carboxyamino)imidazole ribonucleotide mutase: purE (AS9A_3825).
(8) 1-(5-Phospho-D-ribosyl)-5-amino-4-imidazolecarboxylate <=> 1-(5'-Phosphoribosyl)-5-amino-4-(N-succinocarboxamide)-imidazole. ATP + 1-(5-Phospho-D-ribosyl)-5-amino-4-imidazolecarboxylate + L-Aspartate <=> ADP + Orthophosphate + 1-(5'-Phosphoribosyl)-5-amino-4-(N-succinocarboxamide)-imidazole (R04591, EC 6.3.2.6). Catalysed by phosphoribosylaminoimidazole-succinocarboxamide synthase: purC (AS9A_0677).
(9) 1-(5'-Phosphoribosyl)-5-amino-4-(N-succinocarboxamide)-imidazole <=> 1-(5'-Phosphoribosyl)-5-amino-4-imidazolecarboxamide. 1-(5'-Phosphoribosyl)-5-amino-4-(N-succinocarboxamide)-imidazole <=> Fumarate + 1-(5'-Phosphoribosyl)-5-amino-4-imidazolecarboxamide (R04559, EC 4.3.2.2). Catalysed by adenylosuccinate lyase: purB (AS9A_0674).
(10) 1-(5'-Phosphoribosyl)-5-amino-4-imidazolecarboxamide => 1-(5'-Phosphoribosyl)-5-formamido-4-imidazolecarboxamide. 10-Formyltetrahydrofolate + 1-(5'-Phosphoribosyl)-5-amino-4-imidazolecarboxamide <=> Tetrahydrofolate + 1-(5'-Phosphoribosyl)-5-formamido-4-imidazolecarboxamide (R04560, EC 2.1.2.3). Catalysed by phosphoribosylaminoimidazolecarboxamide formyltransferase / IMP cyclohydrolase: purH (AS9A_3579).
(11) 1-(5'-Phosphoribosyl)-5-formamido-4-imidazolecarboxamide <=> IMP. IMP + H2O <=> 1-(5'-Phosphoribosyl)-5-formamido-4-imidazolecarboxamide (R01127, EC 3.5.4.10). Catalysed by phosphoribosylaminoimidazolecarboxamide formyltransferase / IMP cyclohydrolase: purH.

[Reaction sequence 2]
(1) IMP => Xanthosine 5'-phosphate. IMP + NAD+ + H2O <=> Xanthosine 5'-phosphate + NADH + H+ (R01130, EC 1.1.1.205). Catalysed by IMP dehydrogenase: guaB3 (AS9A_4030), guaB (AS9A_4031).
(2) Xanthosine 5'-phosphate => GMP. ATP + Xanthosine 5'-phosphate + Ammonia <=> AMP + Diphosphate + GMP (R01230, EC 6.3.5.2). Catalysed by GMP synthase (glutamine-hydrolysing): AS9A_0187, AS9A_3103, AS9A_4025. Alternatively: ATP + Xanthosine 5'-phosphate + L-Glutamine + H2O <=> AMP + Diphosphate + GMP + L-Glutamate (R01231, EC 6.3.5.2). Catalysed by GMP synthase (glutamine-hydrolysing): AS9A_0187, AS9A_3103, AS9A_4025.
(3) GMP <=> GDP. ATP + GMP <=> ADP + GDP (R00332, EC 2.7.4.8). Catalysed by guanylate kinase: AS9A_1861.
(4) GDP <=> GTP. ATP + GDP <=> ADP + GTP (R00330, EC 2.7.4.6). Catalysed by nucleoside-diphosphate kinase: AS9A_1121.

[Reaction sequence 3]
(1) IMP => N6-(1,2-Dicarboxyethyl)-AMP. GTP + IMP + L-Aspartate <=> GDP + Orthophosphate + N6-(1,2-Dicarboxyethyl)-AMP (R01135, EC 6.3.4.4). Catalysed by adenylosuccinate synthase: purA (AS9A_0507).
(2) N6-(1,2-Dicarboxyethyl)-AMP => AMP. N6-(1,2-Dicarboxyethyl)-AMP <=> Fumarate + AMP (R01083, EC 4.3.2.2). Catalysed by adenylosuccinate lyase: purB.
(3) AMP <=> ADP. ATP + AMP <=> 2 ADP (R00127, EC 2.7.4.3). Catalysed by adenylate kinase: AS9A_0492.
(4) ADP <=> ATP. ATP + NDP <=> ADP + Nucleoside triphosphate (R00331, EC 2.7.4.6). Catalysed by nucleoside-diphosphate kinase: AS9A_1121.

[Reaction sequence 4]
(1) ADP => dADP. dADP + Thioredoxin disulfide + H2O <=> Thioredoxin + ADP (R02017, EC 1.17.4.1). Catalysed by ribonucleoside-diphosphate reductase alpha chain: nrdE (AS9A_3657); ribonucleoside-diphosphate reductase beta chain: AS9A_3651.
(2) dADP <=> dATP. ATP + dADP <=> ADP + dATP (R01137, EC 2.7.4.6). Catalysed by nucleoside-diphosphate kinase: AS9A_1121.
(3) New starting compound: GDP => dGDP. dGDP + Thioredoxin disulfide + H2O <=> GDP + Thioredoxin (R02019, EC 1.17.4.1). Catalysed by ribonucleoside-diphosphate reductase alpha chain: nrdE; ribonucleoside-diphosphate reductase beta chain: AS9A_3651.
(4) dGDP <=> dGTP. ATP + dGDP <=> ADP + dGTP (R01857, EC 2.7.4.6). Catalysed by nucleoside-diphosphate kinase: AS9A_1121.
(5) New starting compound: CDP => dCDP. dCDP + Thioredoxin disulfide + H2O <=> Thioredoxin + CDP (R02024, EC 1.17.4.1). Catalysed by ribonucleoside-diphosphate reductase alpha chain: nrdE; ribonucleoside-diphosphate reductase beta chain: AS9A_3651.
(6) dCDP => dCTP. ATP + dCDP <=> ADP + dCTP (R02326, EC 2.7.4.6). Catalysed by nucleoside-diphosphate kinase: AS9A_1121.
(7) New starting compound: UDP => dUDP. dUDP + Thioredoxin disulfide + H2O <=> Thioredoxin + UDP (R02018, EC 1.17.4.1). Catalysed by ribonucleoside-diphosphate reductase alpha chain: nrdE; ribonucleoside-diphosphate reductase beta chain: AS9A_3651.
(8) dUDP => dUTP. ATP + dUDP <=> ADP + dUTP (R02331, EC 2.7.4.6). Catalysed by nucleoside-diphosphate kinase: AS9A_1121.

[Reaction sequence 5 (genes listed for only part of it)]
(1) Xanthine => Urate. Reaction R02103 or R02107. No gene is listed for this step.
(2) Urate => 5-Hydroxyisourate. Urate + Oxygen + H2O <=> 5-Hydroxyisourate + Hydrogen peroxide (R02106, EC 1.7.3.3). Catalysed by urate oxidase: AS9A_4198.
(3) 5-Hydroxyisourate => 5-Hydroxy-2-oxo-4-ureido-2,5-dihydro-1H-imidazole-5-carboxylate. 5-Hydroxyisourate + H2O <=> 5-Hydroxy-2-oxo-4-ureido-2,5-dihydro-1H-imidazole-5-carboxylate (R06601, EC 3.5.2.17). Catalysed by 5-hydroxyisourate hydrolase: AS9A_2531.
(4) 5-Hydroxy-2-oxo-4-ureido-2,5-dihydro-1H-imidazole-5-carboxylate => (S)-Allantoin. 5-Hydroxy-2-oxo-4-ureido-2,5-dihydro-1H-imidazole-5-carboxylate <=> (S)-Allantoin + CO2 (R06604, EC 4.1.1.97). Catalysed by 2-oxo-4-hydroxy-4-carboxy-5-ureidoimidazoline decarboxylase: AS9A_4199, AS9A_4232.
(5) (S)-Allantoin <=> Allantoate. (S)-Allantoin + H2O <=> Allantoate (R02425, EC 3.5.2.5). Catalysed by allantoinase: AS9A_4184.
(6) Allantoate <=> Urea. Allantoate + H2O <=> (S)-Ureidoglycolate + Urea (R02422, EC 3.5.3.4). Catalysed by allantoicase: AS9A_4183.

[Reaction sequence 6 (genes listed for only part of it)]
(1) AMP => IMP. Reaction R00181. No gene is listed for this step.
(2) IMP => Inosine. IMP + H2O <=> Inosine + Orthophosphate (R01126, EC 3.1.3.5). Catalysed by 5'-nucleotidase: AS9A_0176; 5'-nucleotidase: AS9A_4354.
(3) From the substrate of step 1: AMP => Adenosine. AMP + H2O <=> Adenosine + Orthophosphate (R00183, EC 3.1.3.5). Catalysed by 5'-nucleotidase: AS9A_0176; 5'-nucleotidase: AS9A_4354.
(4) Adenosine => Inosine. Adenosine + H2O <=> Inosine + Ammonia (R01560, EC 3.5.4.4). Catalysed by adenosine deaminase: AS9A_3870; purine-nucleoside/S-methyl-5'-thioadenosine phosphorylase / adenosine deaminase: AS9A_1331.
(5) Inosine <=> Hypoxanthine. Inosine + Orthophosphate <=> Hypoxanthine + alpha-D-Ribose 1-phosphate (R01863, EC 2.4.2.1). Catalysed by purine-nucleoside phosphorylase: AS9A_3861; purine-nucleoside/S-methyl-5'-thioadenosine phosphorylase / adenosine deaminase: AS9A_1331.
(6) Hypoxanthine => Xanthine. Reaction R01768 or R01769. No gene is listed for this step.
(7) Xanthine => Urate. Reaction R02103 or R02107. No gene is listed for this step.

[Reaction sequence 7 (genes listed for only part of it)]
(1) GMP => Guanosine. GMP + H2O <=> Guanosine + Orthophosphate (R01227, EC 3.1.3.5). Catalysed by 5'-nucleotidase: AS9A_0176; 5'-nucleotidase: AS9A_4354.
(2) Guanosine <=> Guanine. Guanosine + Orthophosphate <=> Guanine + alpha-D-Ribose 1-phosphate (R02147, EC 2.4.2.1). Catalysed by purine-nucleoside phosphorylase: AS9A_3861; purine-nucleoside/S-methyl-5'-thioadenosine phosphorylase / adenosine deaminase: AS9A_1331.
(3) Guanine => Xanthine. Guanine + H2O <=> Xanthine + Ammonia (R01676, EC 3.5.4.3). Catalysed by guanine deaminase: AS9A_4197.
(4) Xanthine => Urate. Reaction R02103 or R02107. No gene is listed for this step.

[Further reactions]
  D-Ribose 5-phosphate => 5-Phospho-alpha-D-ribose 1-diphosphate. ATP + D-Ribose 5-phosphate <=> AMP + 5-Phospho-alpha-D-ribose 1-diphosphate (R01049, EC 2.7.6.1). Catalysed by ribose-phosphate pyrophosphokinase: AS9A_3485.
  1-(5'-Phosphoribosyl)-5-amino-4-imidazolecarboxamide <=> 5-Amino-4-imidazolecarboxyamide. 1-(5'-Phosphoribosyl)-5-amino-4-imidazolecarboxamide + Diphosphate <=> 5-Amino-4-imidazolecarboxyamide + 5-Phospho-alpha-D-ribose 1-diphosphate (R04378, EC 2.4.2.7). Catalysed by adenine phosphoribosyltransferase: AS9A_1821.
  Hypoxanthine => IMP. IMP + Diphosphate <=> Hypoxanthine + 5-Phospho-alpha-D-ribose 1-diphosphate (R01132, EC 2.4.2.8). Catalysed by hypoxanthine phosphoribosyltransferase: AS9A_0310.
  Adenine <=> Deoxyadenosine. Deoxyadenosine + Orthophosphate <=> Adenine + 2-Deoxy-D-ribose 1-phosphate (R02557, EC 2.4.2.1). Catalysed by purine-nucleoside phosphorylase: AS9A_3861.
  dAMP <=> dADP. ATP + dAMP <=> ADP + dADP (R01547, EC 2.7.4.3). Catalysed by adenylate kinase: AS9A_0492.
  dAMP <=> Deoxyadenosine. dAMP + H2O <=> Deoxyadenosine + Orthophosphate (R02088, EC 3.1.3.5). Catalysed by 5'-nucleotidase: AS9A_0176; 5'-nucleotidase: AS9A_4354.
  Deoxyadenosine => Deoxyinosine. Deoxyadenosine + H2O <=> Deoxyinosine + Ammonia (R02556, EC 3.5.4.4). Catalysed by adenosine deaminase: AS9A_3870.
  Deoxyinosine <=> Hypoxanthine. Deoxyinosine + Orthophosphate <=> Hypoxanthine + 2-Deoxy-D-ribose 1-phosphate (R02748, EC 2.4.2.1). Catalysed by purine-nucleoside phosphorylase: AS9A_3861.
  AMP <=> Adenine. AMP + Diphosphate <=> Adenine + 5-Phospho-alpha-D-ribose 1-diphosphate (R00190, EC 2.4.2.7). Catalysed by adenine phosphoribosyltransferase: AS9A_1821.
  Inosine => Hypoxanthine. Inosine + H2O <=> Hypoxanthine + D-Ribose (R01770, EC 3.2.2.1). Catalysed by purine nucleosidase: iunH (AS9A_1939).
  Adenosine <=> AMP. ATP + Adenosine <=> ADP + AMP (R00185, EC 2.7.1.20). Catalysed by adenosine kinase: AS9A_1272.
  Adenosine => Adenine. Adenosine + H2O <=> Adenine + D-Ribose (R01245, EC 3.2.2.1). Catalysed by purine nucleosidase: iunH.
  Adenosine <=> Adenine. Adenosine + Orthophosphate <=> Adenine + alpha-D-Ribose 1-phosphate (R01561, EC 2.4.2.1). Catalysed by purine-nucleoside phosphorylase: AS9A_3861; purine-nucleoside/S-methyl-5'-thioadenosine phosphorylase / adenosine deaminase: AS9A_1331.
  Xanthine => Xanthosine 5'-phosphate. Xanthosine 5'-phosphate + Diphosphate <=> Xanthine + 5-Phospho-alpha-D-ribose 1-diphosphate (R02142, EC 2.4.2.8). Catalysed by hypoxanthine phosphoribosyltransferase: AS9A_0310.
  Xanthosine 5'-phosphate => Xanthosine. Xanthosine 5'-phosphate + H2O <=> Xanthosine + Orthophosphate (R02719, EC 3.1.3.5). Catalysed by 5'-nucleotidase: AS9A_0176; 5'-nucleotidase: AS9A_4354.
  Xanthosine => Xanthine. Xanthosine + H2O <=> Xanthine + D-Ribose (R02143, EC 3.2.2.1). Catalysed by purine nucleosidase: iunH.
  Xanthosine <=> Xanthine. Xanthosine + Orthophosphate <=> Xanthine + alpha-D-Ribose 1-phosphate (R02297, EC 2.4.2.1). Catalysed by purine-nucleoside phosphorylase: AS9A_3861.
  (S)-Allantoin <=> (R)(-)-Allantoin (R03925, EC 5.1.99.3). Catalysed by allantoin racemase: AS9A_4187.
  Urea => HCO3- + Ammonia. Urea + 2 H2O <=> HCO3- + 2 Ammonia (R13420, EC 3.5.1.5). Catalysed by urease subunit alpha: ureC (AS9A_2073); urease subunit beta: ureB (AS9A_2072); urease subunit gamma: ureA (AS9A_2071).
  ADP => P1,P4-Bis(5'-adenosyl)tetraphosphate. ADP + ATP <=> Orthophosphate + P1,P4-Bis(5'-adenosyl)tetraphosphate (R00126, EC 2.7.7.53). Catalysed by ATP adenylyltransferase: AS9A_1805.
  ATP => AMP. ATP + H2O <=> AMP + Diphosphate (R00087, EC 3.6.1.9). Catalysed by nucleoside triphosphate diphosphatase: AS9A_3477.
  ATP => 3',5'-Cyclic AMP. ATP <=> 3',5'-Cyclic AMP + Diphosphate (R00089, EC 4.6.1.1). Catalysed by adenylate cyclase: AS9A_0295, AS9A_4006, AS9A_4141, AS9A_4143, AS9A_4144, AS9A_4384, AS9A_4441, AS9A_4448.
  GMP => IMP. IMP + Ammonia + NADP+ <=> GMP + NADPH + H+ (R01134, EC 1.7.1.7). Catalysed by GMP reductase: guaB2 (AS9A_3127).
  Guanosine => Guanine. Guanosine + H2O <=> Guanine + D-Ribose (R01677, EC 3.2.2.1). Catalysed by purine nucleosidase: iunH.
  Guanine => GMP. GMP + Diphosphate <=> Guanine + 5-Phospho-alpha-D-ribose 1-diphosphate (R01229, EC 2.4.2.8). Catalysed by hypoxanthine phosphoribosyltransferase: AS9A_0310.
  dGTP => dGMP. dGTP + H2O <=> dGMP + Diphosphate (R01855, EC 3.6.1.-). Catalysed by XTP/dITP diphosphohydrolase: rdgB (AS9A_3624); XTP/dITP diphosphohydrolase: rdgB (AS9A_3624), AS9A_3477.
  dGMP <=> Deoxyguanosine. dGMP + H2O <=> Deoxyguanosine + Orthophosphate (R01968, EC 3.1.3.5). Catalysed by 5'-nucleotidase: AS9A_0176; 5'-nucleotidase: AS9A_4354.
  dGMP <=> dGDP. ATP + dGMP <=> ADP + dGDP (R02090, EC 2.7.4.8). Catalysed by guanylate kinase: AS9A_1861.
  N6-Succino-2-amino-2'-deoxyadenylate => dZMP. N6-Succino-2-amino-2'-deoxyadenylate <=> dZMP + Fumarate (R12851, EC 4.3.2.2). Catalysed by adenylosuccinate lyase: purB.
  dZMP => dZDP. dZMP + ATP <=> dZDP + ADP (R12852, EC 2.7.4.8). Catalysed by guanylate kinase: AS9A_1861.
  dZDP => dZTP. dZDP + ATP <=> dZTP + ADP (R12853, EC 2.7.4.6). Catalysed by nucleoside-diphosphate kinase: AS9A_1121.
  Deoxyguanosine <=> Guanine. Deoxyguanosine + Orthophosphate <=> Guanine + 2-Deoxy-D-ribose 1-phosphate (R01969, EC 2.4.2.1). Catalysed by purine-nucleoside phosphorylase: AS9A_3861.
  dGTP => Deoxyguanosine. dGTP + H2O <=> Deoxyguanosine + Triphosphate (R01856, EC 3.1.5.1). Catalysed by dGTPase: AS9A_1215.
  GTP => GMP. GTP + H2O <=> GMP + Diphosphate (R00426, EC 3.6.1.9). Catalysed by nucleoside triphosphate diphosphatase: AS9A_3477.
  GTP => Guanosine 3'-diphosphate 5'-triphosphate. ATP + GTP <=> AMP + Guanosine 3'-diphosphate 5'-triphosphate (R00429, EC 2.7.6.5). Catalysed by GTP diphosphokinase / guanosine-3',5'-bis(diphosphate) 3'-diphosphatase: AS9A_1822; GTP pyrophosphokinase: AS9A_0673.
  Guanosine 3'-diphosphate 5'-triphosphate <=> Guanosine 3',5'-bis(diphosphate). Guanosine 3'-diphosphate 5'-triphosphate + H2O <=> Guanosine 3',5'-bis(diphosphate) + Orthophosphate (R03409, EC 3.6.1.11, 3.6.1.40). Catalysed by exopolyphosphatase / guanosine-5'-triphosphate,3'-diphosphate pyrophosphatase: AS9A_0631, AS9A_3471.
  Guanosine 3',5'-bis(diphosphate) <=> GDP. Guanosine 3',5'-bis(diphosphate) + H2O <=> GDP + Diphosphate (R00336, EC 3.1.7.2). Catalysed by GTP diphosphokinase / guanosine-3',5'-bis(diphosphate) 3'-diphosphatase: AS9A_1822.
  GTP => 3',5'-Cyclic GMP. GTP <=> 3',5'-Cyclic GMP + Diphosphate (R00434, EC 4.6.1.1). Catalysed by adenylate cyclase: AS9A_0295, AS9A_4006, AS9A_4141, AS9A_4143, AS9A_4144, AS9A_4384, AS9A_4441, AS9A_4448.
  IDP <=> ITP. ATP + IDP <=> ADP + ITP (R00722, EC 2.7.4.6). Catalysed by nucleoside-diphosphate kinase: AS9A_1121.
  ITP => IMP. ITP + H2O <=> IMP + Diphosphate (R00720, EC 3.6.1.66). Catalysed by XTP/dITP diphosphohydrolase: rdgB; XTP/dITP diphosphohydrolase: rdgB, AS9A_3477.
  alpha-D-Ribose 1-phosphate <=> D-Ribose 5-phosphate (R01057, EC 5.4.2.2). Catalysed by phosphoglucomutase: pgmA (AS9A_1339).
  XTP => Xanthosine 5'-phosphate. XTP + H2O <=> Xanthosine 5'-phosphate + Diphosphate (R02720, EC 3.6.1.66). Catalysed by XTP/dITP diphosphohydrolase: rdgB.
  dIDP <=> dITP. ATP + dIDP <=> ADP + dITP (R03530, EC 2.7.4.6). Catalysed by nucleoside-diphosphate kinase: AS9A_1121.
  dITP => 2'-Deoxyinosine 5'-phosphate. dITP + H2O <=> 2'-Deoxyinosine 5'-phosphate + Diphosphate (R03531, EC 3.6.1.66). Catalysed by XTP/dITP diphosphohydrolase: rdgB.
  Sulfate => Adenylyl sulfate. ATP + Sulfate <=> Diphosphate + Adenylyl sulfate (R00529, EC 2.7.7.4). Catalysed by sulfate adenylyltransferase subunit 1: cysN (AS9A_1187); sulfate adenylyltransferase subunit 2: cysD (AS9A_1188).
  Adenylyl sulfate => P1,P4-Bis(5'-adenosyl)tetraphosphate. Adenylyl sulfate + ATP <=> Sulfate + P1,P4-Bis(5'-adenosyl)tetraphosphate (R01618, EC 2.7.7.53). Catalysed by ATP adenylyltransferase: AS9A_1805.

[Compounds on the reference map, across all species]
ATP; ADP; CO2; Ammonia; AMP; GDP; Glycine; DNA; GTP; RNA; Glyoxylate; 3'-Phosphoadenylyl sulfate; Adenosine 3',5'-bisphosphate; Sulfate; L-Glutamine; ITP; Urea; IDP; D-Ribose 5-phosphate; 5-Phospho-alpha-D-ribose 1-diphosphate; IMP; dATP; GMP; Adenine; Carbamoyl phosphate; dADP; Oxalate; Adenosine; Adenylyl sulfate; Guanine; Hypoxanthine; dGTP; HCO3-; Inosine; ADP-ribose; Deoxyguanosine; dAMP; dGDP; dGMP; Urate; Xanthine; Guanosine; Allantoate; Deoxyadenosine; 3',5'-Cyclic AMP; (S)-Ureidoglycolate; alpha-D-Ribose 1-phosphate; Xanthosine 5'-phosphate; XTP; Oxalureate; 3',5'-Cyclic GMP; Guanosine 3',5'-bis(diphosphate); P1,P4-Bis(5'-adenosyl)tetraphosphate; P1,P4-Bis(5'-guanosyl) tetraphosphate; dIDP; dITP; 3'-AMP; Oxamate; Xanthosine; (S)-Ureidoglycine; (R)(-)-Allantoin; (S)-Allantoin; 2',3'-Cyclic AMP; N-Formiminoglycine; 5-Phosphoribosylamine; Aminoimidazole ribotide; Adenosine tetraphosphate; Inosine 5'-tetraphosphate; N6-(1,2-Dicarboxyethyl)-AMP; 5'-Phosphoribosylglycinamide; 5-Amino-4-imidazolecarboxyamide; 5'-Phosphoribosyl-N-formylglycinamide; P1,P4-Bis(5'-xanthosyl) tetraphosphate; Guanosine 3'-diphosphate 5'-triphosphate; 2-(Formamido)-N1-(5'-phosphoribosyl)acetamidine; 1-(5'-Phosphoribosyl)-5-amino-4-imidazolecarboxamide; 1-(5'-Phosphoribosyl)-5-formamido-4-imidazolecarboxamide; 1-(5-Phospho-D-ribosyl)-5-amino-4-imidazolecarboxylate; 1-(5'-Phosphoribosyl)-5-amino-4-(N-succinocarboxamide)-imidazole; 5-Aminoimidazole; Deoxyinosine; Urate-3-ribonucleoside; 5-Ureido-4-imidazole carboxylate; 5-Amino-4-imidazole carboxylate; Acetyl adenylate; Guanosine 3'-phosphate; 2',3'-Cyclic GMP; Imidazolone; 2'-Deoxyinosine 5'-phosphate; P1,P3-Bis(5'-adenosyl) triphosphate; 5'-Benzoylphosphoadenosine; 5'-Butyrylphosphoinosine; 5-Hydroxyisourate; 5-Hydroxy-2-oxo-4-ureido-2,5-dihydro-1H-imidazole-5-carboxylate; 5-Carboxyamino-1-(5-phospho-D-ribosyl)imidazole; N6-Succino-2-amino-2'-deoxyadenylate; dZMP; dZDP; dZTP; 8-Hydroxyadenine; 2,8-Dihydroxyadenine

Name of this pathway: Purine metabolism - Hoyosella subflava
KEGG pathway asd00230
Class: Metabolism > Nucleotide metabolism

[Modules complete in this genome]
  De novo purine biosynthesis, PRPP + glutamine => IMP (M00048)
  Adenine ribonucleotide biosynthesis, IMP => ADP,ATP (M00049)
  Guanine ribonucleotide biosynthesis, IMP => GDP,GTP (M00050)
  Deoxyribonucleotide biosynthesis, ADP/GDP/CDP/UDP => dATP/dGTP/dCTP/dUTP (M00053)
  PRPP biosynthesis, ribose-5P => PRPP (M00005)

[Related pathways]
  Pentose phosphate pathway; Arginine biosynthesis; Alanine, aspartate and glutamate metabolism; Glycine, serine and threonine metabolism; Histidine metabolism; Glyoxylate and dicarboxylate metabolism; Thiamine metabolism; Riboflavin metabolism; Folate biosynthesis
